A KEGG organism pathway
Organism: Zygotorulaspora mrakii (Eukaryotes > Fungi > Ascomycetes > Saccharomycetes)
Projected from a reference pathway through KEGG orthologs, so not all of it need apply to this organism.
Only part of this genome's gene assignments is listed here.

## Reactions
  Succinate + Quinone => Fumarate + Hydroquinone. Quinone + Succinate <=> Hydroquinone + Fumarate (R02164, EC 1.3.5.1). Catalysed by succinate dehydrogenase (ubiquinone) flavoprotein subunit: HG535_0A04880; succinate dehydrogenase (ubiquinone) iron-sulfur subunit: HG535_0H03800; succinate dehydrogenase (ubiquinone) membrane anchor subunit: HG535_0F04220.
  Ubiquinone + Succinate <=> Ubiquinol + Fumarate (R13223, EC 1.3.5.1). Catalysed by succinate dehydrogenase (ubiquinone) flavoprotein subunit: HG535_0A04880; succinate dehydrogenase (ubiquinone) iron-sulfur subunit: HG535_0H03800.

## Other genes on the map
  HG535_0B03660: uncharacterized protein [K00411; EC 7.1.1.8]
  HG535_0B04920: uncharacterized protein [K00414]
  HG535_0D03830: uncharacterized protein [K00420]
  HG535_0C02450: uncharacterized protein [K01507; EC 3.6.1.1]
  HG535_0F00470: uncharacterized protein [K01507; EC 3.6.1.1]
  HG535_0E03890: uncharacterized protein [K01535; EC 7.1.2.1]
  HG535_0E04180: uncharacterized protein [K02132]
  HG535_0C00510: uncharacterized protein [K02133; EC 7.1.2.2]
  HG535_0G03100: uncharacterized protein [K02135]
  HG535_0C04340: uncharacterized protein [K02139]
  HG535_0B05260: uncharacterized protein [K02144]
  HG535_0G01500: uncharacterized protein [K02145; EC 7.1.2.2]
  HG535_0E02680: uncharacterized protein [K02150]
  HG535_0A04340: uncharacterized protein [K02152]
  HG535_0B04210: uncharacterized protein [K02153]
  HG535_0C01080: uncharacterized protein [K02154]
  HG535_0A06610: uncharacterized protein [K02155]
  HG535_0A06430: uncharacterized protein [K02257; EC 2.5.1.141]
  HG535_0B01340: uncharacterized protein [K02259; EC 1.17.99.9]
  HG535_0G01830: uncharacterized protein [K02265]
  HG535_0D00790: uncharacterized protein [K02267]
  HG535_0C04630: uncharacterized protein [K03885; EC 1.6.5.9]
  HG535_0C05730: uncharacterized protein [K03885; EC 1.6.5.9]
  HG535_0D01070: uncharacterized protein [K03885; EC 1.6.5.9]
  HG535_0B06950: uncharacterized protein [K03955]
  HG535_0E04570: uncharacterized protein [K08738]

Name of this pathway: Oxidative phosphorylation - Zygotorulaspora mrakii
KEGG pathway zmk00190
Class: Metabolism > Energy metabolism
